L-lysine degradation via saccharopine pathway in Aeoliella mucimassa

Class: Amino-acid degradation. Proteins placed by automatic annotation (unreviewed entries).

Sub-pathway: glutaryl-CoA from L-lysine
Step 6 of 6: dihydrolipoyllysine-residue succinyltransferase (EC 2.3.1.61). Genes: sucB (Pan181_11740, A0A518AJS9)
  N(6)-[(R)-dihydrolipoyl]-L-lysyl-[protein] + succinyl-CoA = N(6)-[(R)-S(8)-succinyldihydrolipoyl]-L-lysyl-[protein] + CoA [RHEA:15213]
